Fatty acid biosynthesis in Tindallia californiensis

Class: Lipid metabolism. Proteins placed by automatic annotation (unreviewed entries).

Member: beta-ketoacyl-[acyl-carrier-protein] synthase III (EC 2.3.1.180); branched-chain beta-ketoacyl-[acyl-carrier-protein] synthase (EC 2.3.1.300). Genes: fabH (SAMN05192546_104255, A0A1H3MSF0)
  malonyl-[ACP] + acetyl-CoA + H(+) = 3-oxobutanoyl-[ACP] + CO2 + CoA [RHEA:12080]
  2-methylpropanoyl-CoA + malonyl-[ACP] + H(+) = 4-methyl-3-oxopentanoyl-[ACP] + CO2 + CoA [RHEA:42268]
  3-methylbutanoyl-CoA + malonyl-[ACP] + H(+) = 5-methyl-3-oxohexanoyl-[ACP] + CO2 + CoA [RHEA:42272]
  (2S)-2-methylbutanoyl-CoA + malonyl-[ACP] + H(+) = (4S)-4-methyl-3-oxohexanoyl-[ACP] + CO2 + CoA [RHEA:42276]
Member: 3-oxoacyl-[acyl-carrier-protein] reductase (EC 1.1.1.100). Genes: SAMN05192546_1035 (A0A1H3KZY8), SAMN05192546_104252 (A0A1H3MTM0)
  a (3R)-hydroxyacyl-[ACP] + NADP(+) = a 3-oxoacyl-[ACP] + NADPH + H(+) [RHEA:17397]
Member: beta-ketoacyl-[acyl-carrier-protein] synthase I (EC 2.3.1.41); beta-ketoacyl-[acyl-carrier-protein] synthase II (EC 2.3.1.179). Genes: SAMN05192546_104250 (A0A1H3MS77)
  a fatty acyl-[ACP] + malonyl-[ACP] + H(+) = a 3-oxoacyl-[ACP] + holo-[ACP] + CO2 [RHEA:22836]
  (9Z)-hexadecenoyl-[ACP] + malonyl-[ACP] + H(+) = 3-oxo-(11Z)-octadecenoyl-[ACP] + holo-[ACP] + CO2 [RHEA:55040]
Other members. Genes: acpP (SAMN05192546_101106, A0A1H3ICJ0), acpP (SAMN05192546_104251, A0A1H3MRL1)
